Succinyl-CoA degradation in Neodiprion lecontei

Class: Ketone metabolism. Proteins placed by automatic annotation (unreviewed entries).

Sub-pathway: acetoacetyl-CoA from succinyl-CoA
Step 1 of 1: 3-oxoacid CoA-transferase (EC 2.8.3.5). Genes: LOC107225677 (A0A6J0C568)
  a 3-oxo acid + succinyl-CoA = a 3-oxoacyl-CoA + succinate [RHEA:24564]
